Carbapenem biosynthesis - Streptomyces rapamycinicus
KEGG pathway src00332
Organism: Streptomyces rapamycinicus (Prokaryotes > Bacteria > Actinomycetota > Streptomyces)
Genes are placed on KEGG's reference pathway by orthology. The organism may not use every step.
Class: Metabolism > Biosynthesis of other secondary metabolites

## Reactions
L-Glutamate => L-Glutamyl 5-phosphate. ATP + L-Glutamate <=> ADP + L-Glutamyl 5-phosphate (R00239, EC 2.7.2.11). Catalysed by glutamate 5-kinase: M271_32260.
L-Glutamyl 5-phosphate => L-Glutamate 5-semialdehyde. L-Glutamate 5-semialdehyde + Orthophosphate + NADP+ <=> L-Glutamyl 5-phosphate + NADPH + H+ (R03313, EC 1.2.1.41). Catalysed by glutamate-5-semialdehyde dehydrogenase: M271_32270.
OA-6129 C => Deacetylepithienamycin F. OA-6129 C + H2O <=> Deacetylepithienamycin F + Pantothenate (R10752, EC 3.5.1.-). Catalysed by putative pantetheine hydrolase: M271_19995.
C23073 => 8-Dehydroxythienamycin. C23073 + H2O <=> 8-Dehydroxythienamycin + Pantothenate (R13547). Catalysed by putative pantetheine hydrolase: M271_19995.
